AGORA2 Enterococcus phoeniculicola ATCC BAA 412: Reactions with no subsystem
Organism: Enterococcus phoeniculicola ATCC BAA 412
15 reactions and 27 genes.

- ADP [cytosol] + 4 proton [extracellular space] + hydrogenphosphate [cytosol] -> ATP [cytosol] + Water [cytosol] + 3 proton [cytosol]. ATP synthase (four protons for one ATP) (EC 3.6.3.14), encoded by (1158610.3.peg.2515 and 1158610.3.peg.2516 and 1158610.3.peg.2517 and 1158610.3.peg.2518 and 1158610.3.peg.2519 and 1158610.3.peg.2520 and 1158610.3.peg.2521 and 1158610.3.peg.2522) or (1158610.3.peg.2547 and 1158610.3.peg.2548 and 1158610.3.peg.2549 and 1158610.3.peg.2550 and 1158610.3.peg.2551 and 1158610.3.peg.2552 and 1158610.3.peg.2553 and 1158610.3.peg.2554).
- 2 proton [cytosol] + 0.5 O2 [cytosol] + Ubiquinol-8 [cytosol] -> Water [cytosol] + 2 proton [extracellular space] + Ubiquinone-8 [cytosol]. cytochrome oxidase bd (ubiquinol-8: 2 protons) (EC 1.10.3.14), encoded by 1158610.4.832_17.peg or 1158610.4.833_19.peg.
- 2 Fe2+ + proton + Nicotinamide adenine dinucleotide <-> 2 Fe3+ + Nicotinamide adenine dinucleotide - reduced in the cytosol. Fe2 NAD oxidoreductase, encoded by g.30366.CDS.3513.
- 0.0079397 10-Formyltetrahydrofolate + 0.0079397 2-Demethylmenaquinone 8 + 0.0079397 5-Methyltetrahydrofolate + 0.0079397 acyl carrier protein + 0.0018061 Peptidoglycan polymer (n subunits) + 0.0079397 Adenosylcobalamin + 0.0018061 Anteisoheptadecanoyllipoteichoic acid (n=24), linked, unsubstituted + 0.0018061 Anteisoheptadecanoyllipoteichoic acid (n=24), linked, N-acetyl-D-glucosamine + 0.0018061 Anteisoheptadecanoyllipoteichoic acid (n=24), linked, D-alanine substituted + 0.0018061 Anteisoheptadecanoyllipoteichoic acid (n=24), linked, glucose substituted + 0.26756 L-alanine + 0.0079397 S-Adenosyl-L-methionine + 0.1934 L-arginine + 0.14833 L-asparagine + 0.14833 L-aspartate + 41.2914 ATP + 0.0079397 calcium(2+) + 0.0079397 Chloride + 0.0085871 cardiolipin (tetraoctadecanoyl, n-C18:0) + 0.0085871 cardiolipin (14-methyl-hexadecanoyl, anteiso-C17) + 0.0085871 cardiolipin (15-methyl-hexadecanoyl, iso-C17) + 0.0079397 Coenzyme A + 0.0079397 Co2+ + 0.026124 CTP + 0.0079397 Cu2+ + 0.056954 L-cysteine + 0.017096 dATP + 0.0097811 dCTP + 0.0097811 dGTP + DNA replication + 0.017096 dTTP + 0.0079397 Flavin adenine dinucleotide oxidized + 0.0079397 Fe2+ + 0.0079397 Fe3+ + 0.26101 L-glutamine + 0.26101 L-glutamate + 0.40933 Glycine + 0.0018061 glycerol teichoic acid (n=45), linked, unsubstituted + 0.0018061 glycerol teichoic acid (n=45), linked, D-ala substituted + 0.0018061 glycerol teichoic acid (n=45), linked, glucose substituted + 0.0079397 Reduced glutathione + 0.042403 GTP + 41.257 proton + 0.081948 L-histidine + 0.0018061 Isoheptadecanoyllipoteichoic acid (n=24), linked, unsubstituted + 0.0018061 Isoheptadecanoyllipoteichoic acid (n=24), linked, N-acetyl-D-glucosamine + 0.0018061 Isoheptadecanoyllipoteichoic acid (n=24), linked, D-alanine substituted + 0.0018061 Isoheptadecanoyllipoteichoic acid (n=24), linked, glucose substituted + 0.27043 L-isoleucine + 0.0079397 potassium + 0.34746 L-leucine + 0.3237 L-lysine + 0.1135 L-methionine + 0.0079397 magnesium + 0.0079397 Mn2+ + 0.0079397 Menaquinone 8 + 0.0079397 Nicotinamide adenine dinucleotide + 0.0079397 Nicotinamide adenine dinucleotide phosphate + 0.0085871 phosphatidylethanolamine (dioctadecanoyl, n-C18:0) + 0.0085871 Phosphatidylethanolamine (14-methyl-hexadecanoyl, anteiso-C17) + 0.0085871 Phosphatidylethanolamine (15-methyl-hexadecanoyl, iso-C17) + 0.0085871 Phosphatidylglycerol (dioctadecanoyl, n-C18:0) + 0.0085871 Phosphatidylglycerol (14-methyl-hexadecanoyl, anteiso-C17) + 0.0085871 Phosphatidylglycerol (15-methyl-hexadecanoyl, iso-C17) + 0.17619 L-phenylalanine + 0.0079397 Protoheme + 0.16103 L-proline + Protein biosynthesis + 0.0079397 Putrescine + 0.0079397 Pyridoxal 5-phosphate + 0.0079397 Ubiquinone-8 + 0.0079397 Riboflavin + RNA transcription + 0.21675 L-serine + 0.0079397 Siroheme + 0.0079397 sulfate + 0.0079397 Spermidine + 0.0018061 Stearoyllipoteichoic acid (n=24), linked, unsubstituted + 0.0018061 Stearoyllipoteichoic acid (n=24), linked, N-acetyl-D-glucosamine + 0.0018061 Stearoyllipoteichoic acid (n=24), linked, D-alanine substituted + 0.0018061 Stearoyllipoteichoic acid (n=24), linked, glucose substituted + 0.0018061 minor teichoic acid (acetylgalactosamine glucose phosphate, n=30) + 0.0079397 5,6,7,8-Tetrahydrofolate + 0.0079397 Thiamine diphosphate + 0.18684 L-threonine + 0.054496 L-tryptophan + 0.11104 L-tyrosine + 0.0018061 Undecaprenyl diphosphate + 0.001806 UDP-D-glucuronate + 0.028225 UTP + 0.30772 L-valine + 0.0079397 Zinc -> 0.0072242 Peptidoglycan polymer (n-1 subunits) + 41.257 ADP + 0.0079397 apoprotein + Produced biomass + 0.0079397 Cobinamide + 0.0079397 5,6-Dimethylbenzimidazole + 45.354 Water + 41.2491 hydrogenphosphate + 0.1849 Diphosphate in the cytosol. biomass078, no gene assigned.
- proton + Nicotinamide adenine dinucleotide - reduced + Riboflavin -> Nicotinamide adenine dinucleotide + Reduced riboflavin in the cytosol. flavin reductase (NAD) (EC 1.5.1.36, 1.5.1.41), encoded by g.30366.CDS.3548.
- Hydrogen [cytosol] + 2 proton [cytosol] + Ubiquinone-8 [cytosol] -> 2 proton [extracellular space] + Ubiquinol-8 [cytosol]. hydrogenase (ubiquinone-8: 2 protons) (EC 1.12.99.6), encoded by unknown genes and g.30366.CDS.651 and unknown genes.
- proton + Nicotinamide adenine dinucleotide - reduced + Ubiquinone-8 -> Nicotinamide adenine dinucleotide + Ubiquinol-8 in the cytosol. NADH dehydrogenase (ubiquinone-8 ) (EC 1.6.5.3), encoded by g.30366.CDS.633 or g.30366.CDS.895 or g.30366.CDS.2568.
- 4.5 proton [cytosol] + Nicotinamide adenine dinucleotide - reduced [cytosol] + Ubiquinone-8 [cytosol] -> 3.5 proton [extracellular space] + Nicotinamide adenine dinucleotide [cytosol] + Ubiquinol-8 [cytosol]. NADH dehydrogenase (ubiquinone-8 & 3.5 protons) (EC 1.6.5.3), encoded by g.30366.CDS.394.
- 2-Demethylmenaquinone 8 [cytosol] + 3.8 proton [cytosol] + Nicotinamide adenine dinucleotide - reduced [cytosol] -> 2-Demethylmenaquinol 8 [cytosol] + 2.8 proton [extracellular space] + Nicotinamide adenine dinucleotide [cytosol]. NADH dehydrogenase (demethylmenaquinone-8 & 2.8 protons) (EC 1.6.5.3), encoded by g.30366.CDS.394.
- 2-Demethylmenaquinone 8 + proton + Nicotinamide adenine dinucleotide - reduced -> 2-Demethylmenaquinol 8 + Nicotinamide adenine dinucleotide in the cytosol. NADH dehydrogenase (demethylmenaquinone-8 & 0 protons) (EC 1.6.5.3), encoded by g.30366.CDS.633 or g.30366.CDS.895 or g.30366.CDS.2568.
- 5 proton + 3 Nicotinamide adenine dinucleotide - reduced + Nitrite -> 2 Water + 3 Nicotinamide adenine dinucleotide + Ammonium in the cytosol. nitrite Reductase (NADH) (EC 1.7.1.15), encoded by 1158610.4.323_49.peg or 1158610.4.324_52.peg.
- 5 proton + 3 Nicotinamide adenine dinucleotide phosphate - reduced + Nitrite -> 2 Water + 3 Nicotinamide adenine dinucleotide phosphate + Ammonium in the cytosol. Nitrite reductase (NADP) (EC 1.7.1.4), encoded by 1158610.4.323_49.peg or 1158610.4.324_52.peg.
- 2 proton [cytosol] + Menaquinol 8 [cytosol] + 0.5 O2 [cytosol] -> Water [cytosol] + 2 proton [extracellular space] + Menaquinone 8 [cytosol]. cytochrome oxidase bd (menaquinol-8: 2 protons) (EC 1.10.3.12), encoded by 1158610.4.832_17.peg or 1158610.4.833_19.peg.
- proton + Menaquinone 8 + Nicotinamide adenine dinucleotide - reduced -> Menaquinol 8 + Nicotinamide adenine dinucleotide in the cytosol. NADH dehydrogenase (menaquinone-8 & 0 protons) (EC 1.6.5.3), encoded by g.30366.CDS.633 or g.30366.CDS.895 or g.30366.CDS.2568.
- 3 proton [cytosol] + Menaquinone 8 [cytosol] + Nicotinamide adenine dinucleotide - reduced [cytosol] -> 2 proton [extracellular space] + Menaquinol 8 [cytosol] + Nicotinamide adenine dinucleotide [cytosol]. NADH dehydrogenase (menaquinone-8 & 2 protons) (EC 1.6.5.3), encoded by g.30366.CDS.394.

Genes: 1158610.3.peg.2515, 1158610.3.peg.2516, 1158610.3.peg.2517, 1158610.3.peg.2518, 1158610.3.peg.2519, 1158610.3.peg.2520, 1158610.3.peg.2521, 1158610.3.peg.2522, 1158610.3.peg.2547, 1158610.3.peg.2548, 1158610.3.peg.2549, 1158610.3.peg.2550, 1158610.3.peg.2551, 1158610.3.peg.2552, 1158610.3.peg.2553, 1158610.3.peg.2554, 1158610.4.832_17.peg, 1158610.4.833_19.peg, g.30366.CDS.3513, g.30366.CDS.3548, g.30366.CDS.651, g.30366.CDS.633, g.30366.CDS.895, g.30366.CDS.2568, g.30366.CDS.394, 1158610.4.323_49.peg, 1158610.4.324_52.peg